Pathway: Styrene degradation - Chryseobacterium salivictor
KEGG pathway csal00643
Organism: Chryseobacterium salivictor (Prokaryotes > Bacteria > Bacteroidota > Chryseobacterium)
Projected from a reference pathway through KEGG orthologs, so not all of it need apply to this organism.
Only part of this genome's gene assignments is listed here.
Class: Metabolism > Xenobiotics biodegradation and metabolism

Reactions:
- Homogentisate => 4-Maleylacetoacetate. Homogentisate + Oxygen <=> 4-Maleylacetoacetate (R02519, EC 1.13.11.5). Catalysed by homogentisate 1,2-dioxygenase: hmgA (NBC122_00397).
- 4-Fumarylacetoacetate => Fumarate + Acetoacetate. Acetoacetate + Fumarate <=> 4-Fumarylacetoacetate + H2O (R01364, EC 3.7.1.2). Catalysed by fumarylacetoacetase: NBC122_00402.
